Quorum sensing - Dactylosporangium aurantiacum
KEGG pathway daur02024
Organism: Dactylosporangium aurantiacum (Prokaryotes > Bacteria > Actinomycetota > Dactylosporangium)
Genes are placed on KEGG's reference pathway by orthology. The organism may not use every step.
Class: Cellular Processes > Cellular community - prokaryotes

Genes:
Daura_42380: anthranilate synthase component I [K01657; EC 4.1.3.27]
Daura_14355: 3-deoxy-7-phosphoheptulonate synthase [K01626; EC 2.5.1.54]
Daura_42900: 3-deoxy-7-phosphoheptulonate synthase class II [K01626; EC 2.5.1.54]
Daura_10410: chorismate-binding protein [K13063; EC 2.6.1.86]
Daura_03570: PhzF family phenazine biosynthesis protein [K06998; EC 5.3.3.17]
Daura_31985: response regulator transcription factor [K07667]
Daura_34655: response regulator [K07667]
Daura_31700: glutamate decarboxylase [K01580; EC 4.1.1.15]
Daura_33105: extracellular solute-binding protein [K02055]
Daura_33090: ABC transporter permease subunit [K02053]
Daura_33095: ABC transporter permease subunit [K02054]
Daura_33100: ABC transporter ATP-binding protein [K02052]
Daura_10235: ABC transporter substrate-binding protein [K01999]
Daura_40945: ABC transporter substrate-binding protein [K01999]
Daura_40980: substrate-binding domain-containing protein [K01999]
Daura_41290: ABC transporter substrate-binding protein [K01999]
Daura_50660: ABC transporter substrate-binding protein [K01999]
Daura_05500: branched-chain amino acid ABC transporter permease [K01997]
Daura_31260: branched-chain amino acid ABC transporter permease [K01997]
Daura_40940: branched-chain amino acid ABC transporter permease [K01997]
Daura_40965: branched-chain amino acid ABC transporter permease [K01997]
Daura_41310: branched-chain amino acid ABC transporter permease [K01997]
Daura_05505: branched-chain amino acid ABC transporter permease [K01998]
Daura_31265: branched-chain amino acid ABC transporter permease [K01998]
Daura_40935: branched-chain amino acid ABC transporter permease [K01998]
Daura_40960: branched-chain amino acid ABC transporter permease [K01998]
Daura_41305: branched-chain amino acid ABC transporter permease [K01998]
Daura_05490: ABC transporter ATP-binding protein [K01995]
Daura_10250: ABC transporter ATP-binding protein [K01995]
Daura_27670: ATP-binding cassette domain-containing protein [K01995]
Daura_40955: ABC transporter ATP-binding protein [K01995]
Daura_40975: ABC transporter ATP-binding protein [K01995]
Daura_41300: ABC transporter ATP-binding protein [K01995]
Daura_05485: ABC transporter ATP-binding protein [K01996]
Daura_10255: ATP-binding cassette domain-containing protein [K01996]
Daura_27665: ATP-binding cassette domain-containing protein [K01996]
Daura_34965: ABC transporter ATP-binding protein [K01996]
Daura_40950: ABC transporter ATP-binding protein [K01996]
Daura_40970: ABC transporter ATP-binding protein [K01996]
Daura_41295: ABC transporter ATP-binding protein [K01996]
Daura_32440: pectate lyase [K01728; EC 4.2.2.2]
Daura_38895: pectate lyase [K01728; EC 4.2.2.2]
Daura_03335: AMP-binding protein [K01897; EC 6.2.1.3]
Daura_05495: AMP-binding protein [K01897; EC 6.2.1.3]
Daura_20015: AMP-binding protein [K01897; EC 6.2.1.3]
Daura_20040: acyl--CoA ligase [K01897; EC 6.2.1.3]
Daura_37455: long-chain fatty acid--CoA ligase [K01897; EC 6.2.1.3]
Daura_38405: long-chain fatty acid--CoA ligase [K01897; EC 6.2.1.3]
Daura_41390: AMP-binding protein [K01897; EC 6.2.1.3]
Daura_42430: long-chain fatty acid--CoA ligase [K01897; EC 6.2.1.3]
Daura_43075: long-chain fatty acid--CoA ligase [K01897; EC 6.2.1.3]
Daura_02640: Crp/Fnr family transcriptional regulator [K10914]
Daura_34590: Crp/Fnr family transcriptional regulator [K10914]
Daura_43025: Crp/Fnr family transcriptional regulator [K10914]
Daura_12145: cellulase family glycosylhydrolase [K01218; EC 3.2.1.78]
Daura_17555: cellulase family glycosylhydrolase [K01218; EC 3.2.1.78]
Daura_28235: glycoside hydrolase family 5 protein [K01218; EC 3.2.1.78]
Daura_43730: cellulase family glycosylhydrolase [K01218; EC 3.2.1.78]
Daura_43775: cellulase family glycosylhydrolase [K01218; EC 3.2.1.78]
Daura_23810: GTP cyclohydrolase II [K01497; EC 3.5.4.25]
Daura_33405: GTP cyclohydrolase II [K01497; EC 3.5.4.25]
ribD (Daura_40650): bifunctional diaminohydroxyphosphoribosylaminopyrimidine deaminase/5-amino-6-(5-phosphoribosylamino)uracil reductase RibD [K11752; EC 3.5.4.26, 1.1.1.193]
Daura_46800: ABC transporter ATP-binding protein [K15583]
Daura_46795: ATP-binding cassette domain-containing protein [K10823]
Daura_11000: ABC transporter substrate-binding protein [K02035]
Daura_11650: hypothetical protein [K02035]
Daura_12730: ABC transporter substrate-binding protein [K02035]
Daura_13830: ABC transporter substrate-binding protein [K02035]
Daura_19950: ABC transporter substrate-binding protein [K02035]
Daura_33655: ABC transporter substrate-binding protein [K02035]
Daura_35635: ABC transporter substrate-binding protein [K02035]
Daura_10995: ABC transporter permease [K02033]
Daura_11655: ABC transporter permease [K02033]
Daura_13825: ABC transporter permease [K02033]
Daura_19960: ABC transporter permease [K02033]
Daura_30940: ABC transporter permease [K02033]
Daura_33645: ABC transporter permease [K02033]
Daura_37750: ABC transporter permease [K02033]
Daura_11005: ABC transporter permease [K02034]
Daura_11660: ABC transporter permease [K02034]
Daura_13820: ABC transporter permease [K02034]
Daura_19965: ABC transporter permease [K02034]
Daura_30935: ABC transporter permease [K02034]
Daura_33640: ABC transporter permease [K02034]
Daura_37745: ABC transporter permease [K02034]
Daura_10990: ABC transporter ATP-binding protein [K02031]
Daura_11665: ABC transporter ATP-binding protein [K02031]
Daura_13815: ABC transporter ATP-binding protein [K02031]
Daura_19970: ABC transporter ATP-binding protein [K02031]
Daura_33635: ABC transporter ATP-binding protein [K02031]
Daura_10985: dipeptide ABC transporter ATP-binding protein [K02032]
Daura_19955: ABC transporter ATP-binding protein [K02032]
Daura_30925: ATP-binding cassette domain-containing protein [K02032]
Daura_33650: ABC transporter ATP-binding protein [K02032]
yidC (Daura_10665): membrane protein insertase YidC [K03217]
Daura_20855: S8 family peptidase [K14645; EC 3.4.21.-]
secG (Daura_09510): preprotein translocase subunit SecG [K03075]
secY (Daura_47980): preprotein translocase subunit SecY [K03076]
secA2 (Daura_11490): accessory Sec system translocase SecA2 [K03070; EC 7.4.2.8]
secA (Daura_46715): preprotein translocase subunit SecA [K03070; EC 7.4.2.8]
ftsY (Daura_07670): signal recognition particle-docking protein FtsY [K03110]
ffh (Daura_07695): signal recognition particle protein [K03106; EC 3.6.5.4]
Daura_17380: phospholipase C, phosphocholine-specific [K01114; EC 3.1.4.3]
